Phosphatidylinositol phosphate biosynthesis in Brachypodius melanocephalos

Class: Phospholipid metabolism. Proteins placed by automatic annotation (unreviewed entries).

Member: phosphatidylinositol-4,5-bisphosphate 3-kinase (EC 2.7.1.153); phosphatidylinositol 3-kinase (EC 2.7.1.137). Genes: Pik3cd (BRAATR_R02042, A0A7K7MLN4)
  a 1,2-diacyl-sn-glycero-3-phospho-(1D-myo-inositol-4,5-bisphosphate) + ATP = a 1,2-diacyl-sn-glycero-3-phospho-(1D-myo-inositol-3,4,5-trisphosphate) + ADP + H(+) [RHEA:21292]
  a 1,2-diacyl-sn-glycero-3-phospho-(1D-myo-inositol) + ATP = a 1,2-diacyl-sn-glycero-3-phospho-(1D-myo-inositol-3-phosphate) + ADP + H(+) [RHEA:12709]
  1-octadecanoyl-2-(5Z,8Z,11Z,14Z)-eicosatetraenoyl-sn-glycero-3-phospho-1D-myo-inositol 4,5-bisphosphate + ATP = 1-octadecanoyl-2-(5Z,8Z,11Z,14Z-eicosatetraenoyl)-sn-glycero-3-phospho-(1D-myo-inositol 3,4,5-triphosphate) + ADP + H(+) [RHEA:43396]
Member: phosphatidylinositol-4,5-bisphosphate 3-kinase (EC 2.7.1.153); non-specific serine/threonine protein kinase (EC 2.7.11.1); phosphatidylinositol 3-kinase (EC 2.7.1.137); phosphatidylinositol-4-phosphate 3-kinase (EC 2.7.1.154). Genes: Pik3cg (BRAATR_R02185, A0A7K7M4E0)
  a 1,2-diacyl-sn-glycero-3-phospho-(1D-myo-inositol-4,5-bisphosphate) + ATP = a 1,2-diacyl-sn-glycero-3-phospho-(1D-myo-inositol-3,4,5-trisphosphate) + ADP + H(+) [RHEA:21292]
  L-seryl-[protein] + ATP = O-phospho-L-seryl-[protein] + ADP + H(+) [RHEA:17989]
  a 1,2-diacyl-sn-glycero-3-phospho-(1D-myo-inositol) + ATP = a 1,2-diacyl-sn-glycero-3-phospho-(1D-myo-inositol-3-phosphate) + ADP + H(+) [RHEA:12709]
  a 1,2-diacyl-sn-glycero-3-phospho-(1D-myo-inositol 4-phosphate) + ATP = a 1,2-diacyl-sn-glycero-3-phospho-(1D-myo-inositol-3,4-bisphosphate) + ADP + H(+) [RHEA:18373]
